Organism: Pseudoduganella lutea. Proteins placed by automatic annotation (unreviewed entries).

Sub-pathway: cob(II)yrinate a,c-diamide from precorrin-2 (aerobic route)
Step 1 of 10: precorrin-2 C(20)-methyltransferase (EC 2.1.1.130). Genes: cobI (EWM63_03695, A0A4P6KTT8)
  precorrin-2 + S-adenosyl-L-methionine = precorrin-3A + S-adenosyl-L-homocysteine + H(+) [RHEA:16841]

Sub-pathway: cob(II)yrinate a,c-diamide from sirohydrochlorin (anaerobic route)
Step 6 of 10: cobalt-precorrin-5B (C(1))-methyltransferase (EC 2.1.1.195). Genes: cbiD (EWM63_03705, A0A4P6KVM2)
  Co-precorrin-5B + S-adenosyl-L-methionine = Co-precorrin-6A + S-adenosyl-L-homocysteine [RHEA:26285]

Sub-pathway: adenosylcobalamin from cob(II)yrinate a,c-diamide
Step 2 of 7: corrinoid adenosyltransferase (EC 2.5.1.17). Genes: cobO (EWM63_09220, A0A4P6KVH6)
  2 cob(II)yrinate a,c diamide + reduced [electron-transfer flavoprotein] + 2 ATP = 2 adenosylcob(III)yrinate a,c-diamide + 2 triphosphate + oxidized [electron-transfer flavoprotein] + 3 H(+) [RHEA:11528]
  2 cob(II)alamin + reduced [electron-transfer flavoprotein] + 2 ATP = 2 adenosylcob(III)alamin + 2 triphosphate + oxidized [electron-transfer flavoprotein] + 3 H(+) [RHEA:28671]
Step 5 of 7: adenosylcobinamide-phosphate guanylyltransferase (EC 2.7.7.62); adenosylcobinamide kinase (EC 2.7.1.156). Genes: cobU (EWM63_09230, A0A4V0Z3E2)
  adenosylcob(III)inamide phosphate + GTP + H(+) = adenosylcob(III)inamide-GDP + diphosphate [RHEA:22712]
  adenosylcob(III)inamide + GTP = adenosylcob(III)inamide phosphate + GDP + H(+) [RHEA:15765]
  adenosylcob(III)inamide + ATP = adenosylcob(III)inamide phosphate + ADP + H(+) [RHEA:15769]
Step 7 of 7: adenosylcobinamide-GDP ribazoletransferase (EC 2.7.8.26). Genes: cobS (EWM63_09195, A0A4P6KW46)
  alpha-ribazole 5'-phosphate + adenosylcob(III)inamide-GDP = adenosylcob(III)alamin 5'-phosphate + GMP + H(+) [RHEA:23560]
  alpha-ribazole + adenosylcob(III)inamide-GDP = adenosylcob(III)alamin + GMP + H(+) [RHEA:16049]

Not placed at a step:
Member: threonine-phosphate decarboxylase (EC 4.1.1.81). Genes: EWM63_09240 (A0A4P6KWL2)
  O-phospho-L-threonine + H(+) = (R)-1-aminopropan-2-yl phosphate + CO2 [RHEA:11492]
Other members. Genes: EWM63_03710 (A0A4P6KSU7), cobM (EWM63_03720, A0A4P6KTG5), cbiM (EWM63_03740, A0A4P6KUV6), cobD (EWM63_06505, A0A4P6KV98), cobQ (EWM63_09250, A0A4P6KW53), cobD (EWM63_09235, A0A4P6KWI1), cbiE (EWM63_03700, A0A4P6L5U6), cbiN (EWM63_03735, A0A4P6L6E6), cobJ (EWM63_03680, A0A4P6L7U1)

Pathway: adenosylcobalamin biosynthesis (cofactor biosynthesis) in Pseudoduganella lutea.
